Organism: Varroa destructor. Proteins placed by automatic annotation (unreviewed entries).

Member: diphthine--ammonia ligase (EC 6.3.1.14). Genes: LOC111250872 (A0A7M7KL04)
  diphthine-[translation elongation factor 2] + NH4(+) + ATP = diphthamide-[translation elongation factor 2] + AMP + diphosphate + H(+) [RHEA:19753]
Member: 2-(3-amino-3-carboxypropyl)histidine synthase (EC 2.5.1.108). Genes: LOC111245365 (A0A7M7JB63)
  L-histidyl-[translation elongation factor 2] + S-adenosyl-L-methionine = 2-[(3S)-amino-3-carboxypropyl]-L-histidyl-[translation elongation factor 2] + S-methyl-5'-thioadenosine + H(+) [RHEA:36783]
Member: diphthine methyl ester synthase (EC 2.1.1.314). Genes: LOC111244279 (A0A7M7J4Z2)
  2-[(3S)-amino-3-carboxypropyl]-L-histidyl-[translation elongation factor 2] + 4 S-adenosyl-L-methionine = diphthine methyl ester-[translation elongation factor 2] + 4 S-adenosyl-L-homocysteine + 3 H(+) [RHEA:42652]
Other members. Genes: LOC111249790 (A0A7M7K0A2)

Pathway: peptidyl-diphthamide biosynthesis (protein modification) in Varroa destructor.
